MapMan bin: Cell wall organisation > cutin and suberin > alkyl-hydrocinnamate biosynthesis > feruroyl-coenzyme A transferase
Species: Lactuca sativa
Database: MapMan bin assignment (PLAZA 5.0)
Identifier: 21.9.2.1
Parent bin: Cell wall organisation > cutin and suberin > alkyl-hydrocinnamate biosynthesis

Genes assigned to this bin (1):
- Lsat_1_v5_gn_4_82580
